Benzoate degradation - Parabacteroides faecis
KEGG pathway pfai00362
Organism: Parabacteroides faecis (Prokaryotes > Bacteria > Bacteroidota > Parabacteroides)
The steps and any description are KEGG's general ones. This genome's genes are matched to them by orthology.
Class: Metabolism > Xenobiotics biodegradation and metabolism

Reactions
- 2-Hydroxymuconate <=> gamma-Oxalocrotonate (R03966, EC 5.3.2.6). Catalysed by 4-oxalocrotonate tautomerase: NXY11_05890.
- 2-Carboxy-2,5-dihydro-5-oxofuran-2-acetate <=> 2-Oxo-2,3-dihydrofuran-5-acetate. 2-Carboxy-2,5-dihydro-5-oxofuran-2-acetate <=> 2-Oxo-2,3-dihydrofuran-5-acetate + CO2 (R03470, EC 4.1.1.44). Catalysed by 4-carboxymuconolactone decarboxylase: NXY11_05875.
- Glutaconyl-1-CoA => Crotonoyl-CoA. Glutaconyl-1-CoA <=> Crotonoyl-CoA + CO2 (R03028, EC 1.3.8.6, 7.2.4.5). Catalysed by carboxybiotin decarboxylase: NXY11_18790, NXY11_02575, NXY11_07440; glutaconyl-CoA/methylmalonyl-CoA decarboxylase subunit gamma: NXY11_02580.
